AGORA2 Bacteroides thetaiotaomicron 7330: Drug metabolism
Organism: Bacteroides thetaiotaomicron 7330
7 reactions.

reaction | equation | compartment | EC | gene rule | PMID
GLCAASE_HSepp: Beta-glucuronidase, heparin degradation, periplasmatic | H2O + Heparan sulfate degradation product 12 → D-glucuronate + Heparan sulfate degradation product 13 | periplasm | - | - | -
HEPARL1_epp: Heparin Lyase I, extracellular, periplasmatic | 2 H2O + heparan sulfate proteoglycan → Glucosamine 2,6-sulfate + 2 H+ + Heparan sulfate degradation product 1 + Heparan sulfate degradation product 2 | periplasm | - | - | -
HKtpp: H+/K+ Gastric/Non-Gastric P-ATPase And ABC ATPase, periplasmatic | ATP [cytosol] + H2O [cytosol] + potassium [periplasm] → ADP [cytosol] + H+ [periplasm] + potassium [cytosol] + phosphate [cytosol] | several | 3.6.3.10, 3.6.3.12 | - | -
KESTOASEepp: Beta-2-1 fructan degradation, extracellular, periplasmatic | 2 H2O + Kestose (2 fru, 1 glc inulin-type fructo-oligosaccharide) → 2 D-Fructose + D-glucose | periplasm | - | - | -
KESTOPTASEepp: Beta-2-1 fructan degradation, extracellular, periplasmatic | 4 H2O + Kestopentaose (4 fru, 1 glc inulin-type fructo-oligosaccharide) → 4 D-Fructose + D-glucose | periplasm | - | - | -
KESTOTTRASEepp: Beta-2-1 fructan degradation, extracellular, periplasmatic | 3 H2O + Kestotetraose (3 fru, 1 glc inulin-type fructo-oligosaccharide) → 3 D-Fructose + D-glucose | periplasm | - | - | -
MANNANASEepp: Alpha-mannan degradation, extracellular, periplasmatic | 139 H2O + Alpha-mannan, yeast, has a MW of about 25000 (PMID: 5461381), equals ~ 140 mannose units. ID according to iMM904 → 140 D-Mannose | periplasm | - | - | -